Lipid IV(A) biosynthesis in Dictyoglomus turgidum DSM 6724

Class: Glycolipid biosynthesis. Proteins placed by automatic annotation (unreviewed entries).

Sub-pathway: lipid IV(A) from (3R)-3-hydroxytetradecanoyl-[acyl-carrier-protein] and UDP-N-acetyl-alpha-D-glucosamine
Step 2 of 6: UDP-3-O-acyl-N-acetylglucosamine deacetylase (EC 3.5.1.108). Genes: lpxC (Dtur_0820, B8E018)
  a UDP-3-O-[(3R)-3-hydroxyacyl]-N-acetyl-alpha-D-glucosamine + H2O = a UDP-3-O-[(3R)-3-hydroxyacyl]-alpha-D-glucosamine + acetate [RHEA:67816]
